Galactose metabolism in Corvus moneduloides

Class: Carbohydrate metabolism. Proteins placed by automatic annotation (unreviewed entries).

Member: aldose 1-epimerase (EC 5.1.3.3). Genes: GALM (A0A8C3D7C2)
  alpha-D-glucose = beta-D-glucose [RHEA:10264]
  alpha-D-galactose = beta-D-galactose [RHEA:28675]
Member: UDP-glucose--hexose-1-phosphate uridylyltransferase (EC 2.7.7.12). Genes: GALT (A0A8C3GYP7)
  alpha-D-galactose 1-phosphate + UDP-alpha-D-glucose = alpha-D-glucose 1-phosphate + UDP-alpha-D-galactose [RHEA:13989]
